54006.4 (emmamglass/ProbioticsAndWomensHealth): Phenylalanine metabolism
Organism: Aedoeadaptatus ivorii
13 reactions and 18 genes.
The model file names no subsystems; reactions are grouped by the subsystem or pathway that their identifiers have in BiGG, VMH, KEGG or MetaCyc, so a group may be only a fragment of its pathway.
Gene identifiers with a prefix, such as piv:NCTC13079_01503, appear to be sequence matches in KEGG and can belong to other species.

1. 3-Hydroxyadipyl-Coa Dehydrogenase, EC 1.1.1.157, 1.1.1.35
   (3S)-3-Hydroxyadipyl-CoA + NAD ⇌ 3-Oxoadipyl-CoA + NADH + H+  (cytosol)
   Genes: piv:NCTC13079_01503

2. Succinyl-CoA:acetyl-CoA C-acyltransferase, EC 2.3.1.-, 2.3.1.16, 2.3.1.174
   Acetyl-CoA + Succinyl-CoA ⇌ 3-Oxoadipyl-CoA + CoA  (cytosol)

3. Caffeoyl-CoA O-methyltransferase, EC 2.1.1.104
   Caffeoyl-CoA + S-Adenosyl-L-methionine ⇌ Feruloyl-CoA + S-Adenosyl-homocysteine + H+  (cytosol)
   Genes: bce:BC4378

4. Phenylglyoxylate:Nad+ Oxidoreductase (Coa Benzoylating), EC 1.2.1.58
   Benzoylformate + NAD + CoA ⇌ Benzoyl-CoA + NADH + CO2  (cytosol)
   Genes: magx:XM1_3887

5. 2-oxepin-2(3H)-ylideneacetyl-CoA hydrolyase, EC 3.3.2.12, 3.7.1.16
   2-Oxepin-2(3H)-ylideneacetyl-CoA + H2O ⇌ (5Z)-3,8-dioxooct-5-enoyl-CoA  (cytosol)
   Genes: tsm:ASU32_07715

6. 3-Oxo-5,6-Dehydrosuberyl-Coa Semialdehyde:Nadp+ Oxidoreductase, EC 1.17.1.7, 1.2.1.91
   (5Z)-3,8-dioxooct-5-enoyl-CoA + H2O + NADP ⇌ (5Z)-7-carboxy-3-oxohept-5-enoyl-CoA + NADPH + 2 H+  (cytosol)
   Genes: tsm:ASU32_07715

7. 2-phenylacetamide amidohydrolase, EC 3.5.1.4
   2-Phenylacetamide + H2O + H+ ⇌ PACT + NH3  (cytosol)
   Genes: piv:NCTC13079_01359 or pjd:Pjdr2_0528 or piv:NCTC13079_00465 or paen:P40081_08400 or lagg:B0E33_10030

8. Phenylacetate-Coa Ligase, EC 6.2.1.30
   ATP + CoA + PACT → PPi + AMP + 2 H+ + Phenylacetyl-CoA  (cytosol)
   Genes: dov:DSCO28_35770 or dba:Dbac_1405

9. R09840, EC 3.1.2.-
   Phenylacetyl-CoA + H2O → 2-phenylacetate + CoA + H+  (cytosol)
   Genes: drs:DEHRE_13410 or piv:NCTC13079_00022

10. 2-hydroxy-6-ketononotrienedioate hydrolase, EC 3.7.1.-, 3.7.1.14
   2-Hydroxy-6-ketononatrienedioate + H2O → Oxopent-4-enoate + H+ + Fumarate  (cytosol)
   Genes: bcu:BCAH820_3320

11. 2-Hydroxy-6-Oxonona-2,4-Diene-1,9-Dioate Succinylhydrolase, EC 3.7.1.-, 3.7.1.14
   2-Hydroxy-6-oxonona-2,4-diene-1,9-dioate + H2O → Succinate + H+ + Oxopent-4-enoate  (cytosol)
   Genes: bcu:BCAH820_3320

12. Phenylalanine Transaminase, EC 2.6.1.1, 2.6.1.5, 2.6.1.57
   Phenylpyruvate + L-Glutamate ⇌ L-Phenylalanine + 2-Oxoglutarate  (cytosol)
   Genes: piv:NCTC13079_00115 or pbs:Plabr_3956 or piv:NCTC13079_00080

13. N-Benzoylglycine amidohydrolase, EC 3.5.1.32
   Hippurate + H2O ⇌ Glycine + Benzoate  (cytosol)
   Genes: ngl:RG1141_CH37520